# Redox homeostasis > thiol-based redox regulation > peroxiredoxin activities > 1-Cys peroxiredoxin (1-CysPrx)

Organism: Salvia bowleyana
Source: MapMan bin assignment (PLAZA 5.0)

Genes assigned to this bin (1):
- SalBow8G2871

Identifier: 10.4.2.3
Parent bin: Redox homeostasis > thiol-based redox regulation > peroxiredoxin activities
